Organism: Parasphingopyxis marina. Proteins placed by automatic annotation (unreviewed entries).

Sub-pathway: L-histidine from 5-phospho-alpha-D-ribose 1-diphosphate
Step 1 of 9: ATP phosphoribosyltransferase (EC 2.4.2.17). Genes: hisG (H6P80_15380, A0A842I1H5)
  1-(5-phospho-beta-D-ribosyl)-ATP + diphosphate = 5-phospho-alpha-D-ribose 1-diphosphate + ATP [RHEA:18473]
Step 2 of 9: phosphoribosyl-ATP diphosphatase (EC 3.6.1.31). Genes: hisE (H6P80_02150, A0A842HY37)
  1-(5-phospho-beta-D-ribosyl)-ATP + H2O = 1-(5-phospho-beta-D-ribosyl)-5'-AMP + diphosphate + H(+) [RHEA:22828]
Step 3 of 9: phosphoribosyl-AMP cyclohydrolase (EC 3.5.4.19); phosphoribosyl-ATP diphosphatase (EC 3.6.1.31). Genes: hisI (H6P80_10155, A0A842I1B1)
  1-(5-phospho-beta-D-ribosyl)-5'-AMP + H2O = 1-(5-phospho-beta-D-ribosyl)-5-[(5-phospho-beta-D-ribosylamino)methylideneamino]imidazole-4-carboxamide [RHEA:20049]
  1-(5-phospho-beta-D-ribosyl)-ATP + H2O = 1-(5-phospho-beta-D-ribosyl)-5'-AMP + diphosphate + H(+) [RHEA:22828]
Step 4 of 9: 1-(5-phosphoribosyl)-5-[(5-phosphoribosylamino)methylideneamino]imidazole-4-carboxamide isomerase (EC 5.3.1.16). Genes: hisA (H6P80_02165, A0A842HVF5)
  1-(5-phospho-beta-D-ribosyl)-5-[(5-phospho-beta-D-ribosylamino)methylideneamino]imidazole-4-carboxamide = 5-[(5-phospho-1-deoxy-D-ribulos-1-ylimino)methylamino]-1-(5-phospho-beta-D-ribosyl)imidazole-4-carboxamide [RHEA:15469]
Step 5 of 9: imidazole glycerol-phosphate synthase (EC 4.3.2.10). Genes: hisF (H6P80_02160, A0A842HTK7)
  5-[(5-phospho-1-deoxy-D-ribulos-1-ylimino)methylamino]-1-(5-phospho-beta-D-ribosyl)imidazole-4-carboxamide + L-glutamine = D-erythro-1-(imidazol-4-yl)glycerol 3-phosphate + 5-amino-1-(5-phospho-beta-D-ribosyl)imidazole-4-carboxamide + L-glutamate + H(+) [RHEA:24793]
Step 5 of 9: imidazole glycerol-phosphate synthase (EC 4.3.2.10); glutaminase (EC 3.5.1.2). Genes: hisH (H6P80_02170, A0A842HRJ4)
  5-[(5-phospho-1-deoxy-D-ribulos-1-ylimino)methylamino]-1-(5-phospho-beta-D-ribosyl)imidazole-4-carboxamide + L-glutamine = D-erythro-1-(imidazol-4-yl)glycerol 3-phosphate + 5-amino-1-(5-phospho-beta-D-ribosyl)imidazole-4-carboxamide + L-glutamate + H(+) [RHEA:24793]
  L-glutamine + H2O = L-glutamate + NH4(+) [RHEA:15889]
Step 6 of 9: imidazoleglycerol-phosphate dehydratase (EC 4.2.1.19). Genes: hisB (H6P80_02175, A0A842HVX6)
  D-erythro-1-(imidazol-4-yl)glycerol 3-phosphate = 3-(imidazol-4-yl)-2-oxopropyl phosphate + H2O [RHEA:11040]
Step 7 of 9: histidinol-phosphate transaminase (EC 2.6.1.9). Genes: hisC (H6P80_01320, A0A842HWD1)
  L-histidinol phosphate + 2-oxoglutarate = 3-(imidazol-4-yl)-2-oxopropyl phosphate + L-glutamate [RHEA:23744]
Step 9 of 9: histidinol dehydrogenase (EC 1.1.1.23). Genes: hisD (H6P80_15375, A0A842I496)
  L-histidinol + 2 NAD(+) + H2O = L-histidine + 2 NADH + 3 H(+) [RHEA:20641]

Pathway: L-histidine biosynthesis (amino-acid biosynthesis) in Parasphingopyxis marina.
